A KEGG organism pathway
Organism: Acinetobacter johnsonii (Prokaryotes > Bacteria > other Gammaproteobacteria > Acinetobacter)
Derived from the reference map by orthology, which does not show that the pathway is active here.

## Reaction sequence 1
(1) L-Serine => O-Acetyl-L-serine. L-Serine + Acetyl-CoA <=> O-Acetyl-L-serine + CoA (R00586, EC 2.3.1.30). Catalysed by serine O-acetyltransferase: RZ95_05920, RZ95_16635.
(2) O-Acetyl-L-serine + Hydrogen sulfide => L-Cysteine. O-Acetyl-L-serine + Hydrogen sulfide <=> L-Cysteine + Acetate (R00897, EC 2.5.1.47). Catalysed by cysteine synthase: RZ95_09000.

## Reaction sequence 2 (genes listed for only part of it)
(1) Sulfate <=> Adenylyl sulfate. ATP + Sulfate <=> Diphosphate + Adenylyl sulfate (R00529, EC 2.7.7.4). Catalysed by sulfate adenylyltransferase subunit 1: cysN (RZ95_11785); sulfate adenylyltransferase subunit 2: RZ95_11790.
(2) Adenylyl sulfate => 3'-Phosphoadenylyl sulfate. Reaction R00509. No gene is listed for this step.
(3) 3'-Phosphoadenylyl sulfate => Sulfite. Thioredoxin + 3'-Phosphoadenylyl sulfate <=> Thioredoxin disulfide + Sulfite + Adenosine 3',5'-bisphosphate (R02021, EC 1.8.4.8). Catalysed by phosphoadenosine phosphosulfate reductase: RZ95_12600.
(4) Sulfite <=> Hydrogen sulfide. Hydrogen sulfide + 3 NADP+ + 3 H2O <=> Sulfite + 3 NADPH + 3 H+ (R00858, EC 1.8.1.2). Catalysed by sulfite reductase (NADPH) flavoprotein alpha-component: RZ95_12085; sulfite reductase (NADPH) hemoprotein beta-component: RZ95_03260.

## Reaction sequence 3 (genes listed for only part of it)
(1) S,S-Dimethyl-beta-propiothetin => 3-(Methylthio)propanoate. Reaction R10333. No gene is listed for this step.
(2) 3-(Methylthio)propanoate => 3-(Methylthio)propanoyl-CoA. ATP + 3-(Methylthio)propanoate + CoA <=> AMP + Diphosphate + 3-(Methylthio)propanoyl-CoA (R10820, EC 6.2.1.44). Catalysed by 3-(methylthio)propionyl---CoA ligase: RZ95_06970, RZ95_13960.
(3) 3-(Methylthio)propanoyl-CoA => 3-(Methylthio)acryloyl-CoA. 3-(Methylthio)propanoyl-CoA + Acceptor <=> 3-(Methylthio)acryloyl-CoA + Reduced acceptor (R11130, EC 1.3.99.41). Catalysed by 3-(methylsulfanyl)propanoyl-CoA dehydrogenase: RZ95_01805, RZ95_02860, RZ95_02865.
(4) 3-(Methylthio)acryloyl-CoA => Methanethiol + Acetaldehyde. Reaction R10936. No gene is listed for this step.

## Further reactions
3'-Phosphoadenylyl sulfate => Adenylyl sulfate. 3'-Phosphoadenylyl sulfate + H2O <=> Adenylyl sulfate + Orthophosphate (R00508, EC 3.1.3.7). Catalysed by 3'(2'), 5'-bisphosphate nucleotidase: RZ95_06645.
O-Succinyl-L-homoserine + Hydrogen sulfide => Succinate + L-Homocysteine. O-Succinyl-L-homoserine + Hydrogen sulfide <=> L-Homocysteine + Succinate (R01288, EC 2.5.1.-). Catalysed by O-succinylhomoserine sulfhydrylase: RZ95_08085.
Thiosulfate => Sulfite. Thiosulfate + Cyanide ion <=> Sulfite + Thiocyanate (R01931, EC 2.8.1.1). Catalysed by thiosulfate/3-mercaptopyruvate sulfurtransferase: RZ95_00445.
L-Homoserine => O-Succinyl-L-homoserine. Succinyl-CoA + L-Homoserine <=> CoA + O-Succinyl-L-homoserine (R01777, EC 2.3.1.46). Catalysed by homoserine O-acetyltransferase/O-succinyltransferase: RZ95_14510.
Alkanesulfonate => Sulfite. Alkanesulfonate + Reduced FMN + Oxygen <=> Aldehyde + FMN + Sulfite + H2O (R07210, EC 1.14.14.5). Catalysed by FMN reductase: RZ95_00815; alkanesulfonate monooxygenase: RZ95_16785.
Dimethyl sulfone => Methanesulfonic acid. Dimethyl sulfone + 2 Reduced FMN + 2 Oxygen <=> Methanesulfonic acid + Formaldehyde + 2 FMN + 2 H2O (R10203, EC 1.14.14.35). Catalysed by dimethylsulfone monooxygenase: RZ95_00810.
Methanesulfonic acid => Sulfite. Methanesulfonic acid + Reduced FMN + Oxygen <=> FMN + Sulfite + H2O + Formaldehyde (R10206, EC 1.14.14.34, 1.14.14.5). Catalysed by FMN reductase: RZ95_00815; alkanesulfonate monooxygenase: RZ95_16785.

## Other genes on the map
RZ95_10760: ABC transporter permease [K02048]
RZ95_01415: ABC transporter permease [K23163]
RZ95_01420: ABC transporter permease [K23163]
RZ95_10770: sulfate transporter [K02046]
cysW (RZ95_10775): sulfate/thiosulfate transporter permease subunit [K02047]
RZ95_10780: sulfate ABC transporter ATP-binding protein [K02045; EC 7.3.2.3]
RZ95_06150: sulfonate ABC transporter substrate-binding protein [K15553]
RZ95_16775: ABC transporter substrate-binding protein [K15553]
RZ95_16780: sulfonate ABC transporter substrate-binding protein [K15553]
RZ95_06145: ABC transporter permease [K15554]
RZ95_16790: ABC transporter permease [K15554]
ssuB (RZ95_16795): aliphatic sulfonates transport ATP-binding subunit [K15555; EC 7.6.2.14]

The pathway described above: Sulfur metabolism - Acinetobacter johnsonii
KEGG pathway ajo00920
Class: Metabolism > Energy metabolism

Sulfur is an essential element for life and the metabolism of organic sulfur compounds plays an important role in the global sulfur cycle. Sulfur occurs in various oxidation states ranging from +6 in sulfate to -2 in sulfide (H2S). Sulfate reduction can occur in both an energy consuming assimilatory pathway and an energy producing dissimilatory pathway. The assimilatory pathway, which is found in a wide range of organisms, produces reduced sulfur compounds for the biosynthesis of S-containing amino acids and does not lead to direct excretion of sulfide. In the dissimilatory pathway, which is restricted to obligatory anaerobic bacterial and archaeal lineages, sulfate (or sulfur) is the terminal electron acceptor of the respiratory chain producing large quantities of inorganic sulfide. Both pathways start from the activation of sulfate by reaction with ATP to form adenylyl sulfate (APS). In the assimilatory pathway APS is converted to 3'-phosphoadenylyl sulfate (PAPS) and then reduced to sulfite, and sulfite is further reduced to sulfide by the assimilatory sulfite reductase. In the dissimilatory pathway APS is directly reduced to sulfite, and sulfite is further reduced to sulfide by the dissimilatory sulfite reductase. The capacity for oxidation of sulfur is quite widespread among bacteria and archaea, comprising phototrophs and chemolithoautotrophs. The SOX (sulfur-oxidation) system is a well-known sulfur oxidation pathway and is found in both photosynthetic and non-photosynthetic sulfur-oxidizing bacteria. Green sulfur bacteria and purple sulfur bacteria carry out anoxygenic photosynthesis with reduced sulfur compounds such as sulfide and elemental sulfur, as well as thiosulfate (in some species with the SOX system), as the electron donor for photoautotrophic growth. In some chemolithoautotrophic sulfur oxidizers (such as Thiobacillus denitrificans), it has been suggested that dissimilatory sulfur reduction enzymes operate in the reverse direction, forming a sulfur oxidation pathway from sulfite to APS and then to sulfate.

## Modules complete in this genome
Cysteine biosynthesis, serine => cysteine (M00021)
